Gluconeogenesis in Ferrimonas aestuarii

Class: Carbohydrate biosynthesis. Proteins placed by automatic annotation (unreviewed entries).

Member: pyruvate, water dikinase (EC 2.7.9.2). Genes: ppsA (FCL42_20190, A0A4U1BGS7)
  pyruvate + ATP + H2O = phosphoenolpyruvate + AMP + phosphate + 2 H(+) [RHEA:11364]
Member: glucose-6-phosphate isomerase (EC 5.3.1.9). Genes: pgi (FCL42_19415, A0A4U1BJA3)
  alpha-D-glucose 6-phosphate = beta-D-fructose 6-phosphate [RHEA:11816]
Member: triose-phosphate isomerase (EC 5.3.1.1). Genes: tpiA (FCL42_09305, A0A4U1BQT7)
  D-glyceraldehyde 3-phosphate = dihydroxyacetone phosphate [RHEA:18585]
Member: phosphoenolpyruvate carboxykinase (ATP) (EC 4.1.1.49). Genes: pckA (FCL42_08435, A0A4U1BPD0)
  oxaloacetate + ATP = phosphoenolpyruvate + ADP + CO2 [RHEA:18617]
